# Oxidative phosphorylation - Streptomyces glycanivorans
KEGG pathway sgly00190
Organism: Streptomyces glycanivorans (Prokaryotes > Bacteria > Actinomycetota > Streptomyces)
Derived from the reference map by orthology, which does not show that the pathway is active here.
Only part of this genome's gene assignments is listed here.
Class: Metabolism > Energy metabolism

Reactions:
  Succinate + Quinone => Fumarate + Hydroquinone. Quinone + Succinate <=> Hydroquinone + Fumarate (R02164, EC 1.3.5.1). Catalysed by succinate dehydrogenase flavoprotein subunit: P8A20_02135.
  Ubiquinone + NADH + H+ => Ubiquinol + NAD+. Ubiquinone + NADH + H+ + 4 H+ <=> Ubiquinol + NAD+ + 4 H+ (R11945, EC 7.1.1.2). Catalysed by NADH-quinone oxidoreductase subunit E: nuoE (P8A20_14950); NADH-quinone oxidoreductase subunit F: P8A20_04530; NADH-quinone oxidoreductase subunit J: P8A20_14760; NADH-quinone oxidoreductase subunit K: nuoK (P8A20_14755), nuoK (P8A20_14920); NADH-quinone oxidoreductase subunit N: nuoN (P8A20_14905).

Other genes on the map:
  cydB (P8A20_17855): cytochrome bd ubiquinol oxidase subunit II [K00426; EC 7.1.1.7]
  atpB (P8A20_11380): F-type H+-transporting ATPase subunit a [K02108]
  P8A20_11370: F0F1 ATP synthase subunit B [K02109]
  atpE (P8A20_11375): F-type H+-transporting ATPase subunit c [K02110]
  atpA (P8A20_11360): F-type H+/Na+-transporting ATPase subunit alpha [K02111; EC 7.1.2.2, 7.2.2.1]
  atpD (P8A20_11350): F-type H+/Na+-transporting ATPase subunit beta [K02112; EC 7.1.2.2, 7.2.2.1]
  P8A20_28040: heme o synthase [K02257; EC 2.5.1.141]
  ctaD (P8A20_00905): cytochrome c oxidase subunit I [K02274; EC 7.1.1.9]
  ctaD (P8A20_26955): cytochrome c oxidase subunit I [K02274; EC 7.1.1.9]
  coxB (P8A20_26950): cytochrome c oxidase subunit II [K02275; EC 7.1.1.9]
  ppk2 (P8A20_10420): polyphosphate kinase [K22468; EC 2.7.4.34]

Modules complete in this genome:
  NADH:quinone oxidoreductase, prokaryotes (M00144)
  Succinate dehydrogenase, prokaryotes (M00149)
  Cytochrome c oxidase, prokaryotes (M00155)
  F-type ATPase, prokaryotes and chloroplasts (M00157)
